Organism: Utricularia gibba
Source: MapMan bin assignment (PLAZA 5.0)

SP family (27):
unitig_899.g14845, unitig_748.g7051, unitig_748.g8570, unitig_0.g2507, unitig_699.g19709, unitig_37.g12489, unitig_21.g20774, unitig_21.g20775, unitig_88.g27609, unitig_748.g7601, unitig_37.g11926, unitig_736.g22804, unitig_578.g16255, unitig_26.g8946, unitig_747.g21769, unitig_60.g25521, unitig_21.g20583, unitig_52.g17570, unitig_748.g7156, unitig_41.g31641, unitig_8.g4488, unitig_62.g23172, unitig_699.g19379, unitig_699.g19679, unitig_747.g21356,
unitig_8.g3589, unitig_46.g18661

Nitrate transporter (2):
unitig_578.g15800, unitig_8.g3937

N-acetylglucosamine transporter (1):
unitig_578.g16681

Organic anion transporter (3):
unitig_21.g20706, unitig_22.g6839, unitig_8.g3415

Iron-regulated metal cation transporter (2):
unitig_8.g4466, unitig_8.g4946

ATP:ADP antiporter (3):
unitig_62.g23775, unitig_52.g17080, unitig_52.g17081

Molybdate anion transporter (4):
unitig_46.g18307, unitig_0.g2451, unitig_52.g17711, unitig_748.g7287

Anion transporter (10):
unitig_748.g7070, unitig_578.g15792, unitig_746.g26869, unitig_60.g25813, unitig_37.g12681, unitig_8.g3668, unitig_0.g203, unitig_578.g16380, unitig_899.g14788, unitig_32.g10883

Transporter (4):
unitig_21.g20959 unitig_46.g17922 unitig_744.g23964 unitig_747.g21759

DHA-1 family (7):
unitig_21.g20362, unitig_899.g14475, unitig_46.g18037, unitig_26.g9284, unitig_899.g15478, unitig_746.g26556, unitig_744.g24441

OCT family (7):
unitig_578.g16336, unitig_8.g4747, unitig_8.g3869, unitig_747.g21561, unitig_578.g15871, unitig_8.g3868, unitig_578.g16337

Sugar transporter (3):
unitig_37.g13068 unitig_46.g17975 unitig_747.g21173

Small transporter (6):
unitig_749.g14079, unitig_26.g8822, unitig_46.g18185, unitig_750.g28445, unitig_32.g10934, unitig_32.g11690

Phosphate transporter (14):
unitig_0.g2240, unitig_32.g10845, unitig_32.g10846, unitig_52.g17409, unitig_578.g16424, unitig_578.g16425, unitig_699.g19316, unitig_736.g22444, unitig_747.g21685, unitig_747.g21690, unitig_748.g7324, unitig_748.g7325, unitig_748.g8310, unitig_8.g3885

Phosphate transporter (6):
unitig_0.g442, unitig_899.g15012, unitig_899.g15011, unitig_0.g443, unitig_32.g10880, unitig_8.g4986

Organic phosphate/glycerol-3-phosphate permease (5):
unitig_744.g24477, unitig_747.g21809, unitig_21.g20316, unitig_21.g20315, unitig_92.g28269

Anion transporter (45):
unitig_21.g20547, unitig_22.g5217, unitig_749.g13877, unitig_699.g19544, unitig_8.g3230, unitig_0.g2244, unitig_699.g19833, unitig_747.g21558, unitig_899.g15416, unitig_8.g3232, unitig_749.g13253, unitig_747.g21286, unitig_21.g20458, unitig_0.g601, unitig_27.g25298, unitig_37.g13105, unitig_32.g11197, unitig_749.g13728, unitig_749.g13180, unitig_27.g25299, unitig_0.g2243, unitig_749.g13727, unitig_26.g8985, unitig_37.g12737, unitig_749.g13880,
unitig_27.g24842, unitig_749.g13878, unitig_8.g3916, unitig_749.g13879, unitig_8.g3114, unitig_27.g24861, unitig_27.g24962, unitig_61.g26484, unitig_699.g19100, unitig_26.g9790, unitig_578.g16471, unitig_27.g24961, unitig_578.g15964, unitig_52.g17408, unitig_744.g24388, unitig_0.g2316, unitig_27.g24841, unitig_749.g14180, unitig_26.g9035, unitig_21.g20457

MapMan bin: Solute transport > carrier-mediated transport > MFS superfamily
Identifier: 24.2.2
Parent bin: Solute transport > carrier-mediated transport
Child terms with annotated genes: Solute transport > carrier-mediated transport > MFS superfamily > SP family (27); Solute transport > carrier-mediated transport > MFS superfamily > nitrate transporter (NRT2) (2); Solute transport > carrier-mediated transport > MFS superfamily > N-acetylglucosamine transporter (NGT) (1); Solute transport > carrier-mediated transport > MFS superfamily > organic anion transporter (OATP) (3); Solute transport > carrier-mediated transport > MFS superfamily > iron-regulated metal cation transporter (FPN) (2); Solute transport > carrier-mediated transport > MFS superfamily > ATP:ADP antiporter (NTT) (3); Solute transport > carrier-mediated transport > MFS superfamily > molybdate anion transporter (MOT2) (4); Solute transport > carrier-mediated transport > MFS superfamily > anion transporter (Fabaceae-N70) (10); Solute transport > carrier-mediated transport > MFS superfamily > solute transporter (UNE2) (4); Solute transport > carrier-mediated transport > MFS superfamily > DHA-1 family (7); Solute transport > carrier-mediated transport > MFS superfamily > OCT family (7); Solute transport > carrier-mediated transport > MFS superfamily > sugar transporter (SUT/SUC) (3); Solute transport > carrier-mediated transport > MFS superfamily > small solute transporter (BT1) (6); Solute transport > carrier-mediated transport > MFS superfamily > phosphate transporter (PHT1) (14); Solute transport > carrier-mediated transport > MFS superfamily > phosphate transporter (PHT4) (6); Solute transport > carrier-mediated transport > MFS superfamily > organic phosphate/glycerol-3-phosphate permease (G3P) (5); Solute transport > carrier-mediated transport > MFS superfamily > anion transporter (NRT1/PTR) (45)
